L-serine biosynthesis II

Organism: Musa acuminata
Source: BananaCyc enzyme list, placed on PMN pathways by enzyme name (computationally predicted pathway/genome database)
The source copy stores no step order; order and directions below are inferred from shared metabolites.

Identifier: PWY-8011
Synonyms: glycerate–serine pathway
Pathway class: L-serine Biosynthesis
Linked pathways: 3-phospho-D-glycerate -> glycolysis IV (plant cytosol)
Expected taxonomic range: Viridiplantae
Expected taxonomic range: Viridiplantae
References: PMID 29593770, 10970181, 9177031, 21205613, 23098902, 13385257, 4315933

Summary (from the reference record of this pathway):
General Background L-serine biosynthesis is a major metabolic pathway in many organisms. Its end product, L-serine, is not only used in protein synthesis, but also as a precursor for the biosynthesis of glycine, cysteine, tryptophan, and phospholipids. In addition, it directly or indirectly serves as a source of one-carbon units for the biosynthesis of various compounds. Three different L-serine biosynthetic pathways operate in plants. The best studied pathway occurs in relation to photorespiration, where serine is formed from two molecules of glycine. Another pathway, which operates in plastids and forms 3-phosphooxypyruvate as an intermediate, is described in L-serine biosynthesis I. The third pathway, described here, is initiated in the cytosol and involves a (R)-glycerate intermediate. Sbout This Pathway The glycerate–serine pathway is initiated in the cytosol by the enzyme EC 3.1.3.38, 3-phosphoglycerate phosphatase (PGA phosphatase). This enzyme, which has been described in 1971 [PMID 10970181], has not been studied since and the gene encoding it is not known yet. The enzyme has a broad specificity, but 3-phospho-D-glycerate is its preferred substrate. It is confined to the cytosol and is active at low pH (optimum pH 5.9). Its activity was found high in a C4 plant (sorghum), where serine formation via the photorespiratory pathway is very limited due to a low or absent photorespiration. So far PGA phosphatase has only been reported from plants. The second step of the pathway is catalyzed by isoforms of glycerate dehydrogenase/hydroxypyruvate reductases (HPRs). Three isoforms of hydroxypyruvate reductase have been described in plants - a peroxisomal form (HPR1) [PMID 9177031], a cytosolic form (HPR2) [PMID 3548703, 3281657, 16667010, 2039466, 18952776], and a plastidal form (HPR3) [PMID 16666441, 21205613]. While the cytosolic isoform is the most relevant to this cytosolic pathway, it is not impossible that the pathway occurs under certain conditions also in the peroxisome or plastid [PMID 29593770]. Enzymes catalyzing the last step of the pathway, aminotransferases that form L-serine from hydroxypyruvate, exist in the peroxisome, cytosol and plastid [PMID 21205613]. The reaction can proceed with either L-alanine (EC 2.6.1.51, serine—pyruvate transaminase) or glycine (EC 2.6.1.45, serine—glyoxylate transaminase) as the amino group donor. The Arabidopsis enzyme AGT1, which is classified as EC 2.6.1.14, asparagine—oxo-acid transaminase, can transaminate hydroxypyruvate using L-alanine, L-asparagine, glycine and other amino acids [PMID 23098902]. While the first enzyme of the pathway has so far been described only from plants, the later steps of the pathway, resulting in the production of L-serine from (R)-glycerate, have been described from animals [PMID 13385257] and bacteria [PMID 4315933].

Reaction steps:
1. H2O + 3-phospho-D-glycerate => D-glycerate + phosphate (EC 3.1.3.38; 3-PHOSPHOGLYCERATE-PHOSPHATASE-RXN; location: periplasm (sensu Gram-negative Bacteria))
   no enzyme is linked to this step in the database
2. D-glycerate + NAD(P)+ <=> hydroxypyruvate + NAD(P)H + H+ (EC 1.1.1.81; HYDROXYPYRUVATE-REDUCTASE-RXN)
   enzyme: hydroxypyruvate reductase, encoded by MA05_G14340, MA05_G14350, MA05_G21330, MA07_G17750, MA04_G18560
3. glycine + hydroxypyruvate <=> glyoxylate + L-serine (EC 2.6.1.45; SERINE-GLYOXYLATE-AMINOTRANSFERASE-RXN)
   enzyme: serine-glyoxylate aminotransferase, encoded by MA10_G31530, MA07_G22000, MA08_G25160
4. L-alanine + hydroxypyruvate <=> pyruvate + L-serine (EC 2.6.1.51; SERINE--PYRUVATE-AMINOTRANSFERASE-RXN)
   no enzyme is linked to this step in the database
   follows step 2

Genes (8): MA05_G14340, MA05_G14350, MA05_G21330, MA07_G17750, MA04_G18560, MA10_G31530, MA07_G22000, MA08_G25160
